L-asparagine biosynthesis in Anopheles quadriannulatus

Class: Amino-acid biosynthesis. Proteins placed by automatic annotation (unreviewed entries).

Sub-pathway: L-asparagine from L-aspartate (L-Gln route)
Step 1 of 1: asparagine synthase (glutamine-hydrolyzing) (EC 6.3.5.4). Genes: AQUA001382 (A0A182WV26)
  L-aspartate + L-glutamine + ATP + H2O = L-asparagine + L-glutamate + AMP + diphosphate + H(+) [RHEA:12228]
